Organism: Stygiolobus azoricus. Proteins placed by automatic annotation (unreviewed entries).

Member: tRNA uracil 4-sulfurtransferase (EC 2.8.1.4). Genes: thiI (D1868_08830, A0A650CQG4)
  [ThiI sulfur-carrier protein]-S-sulfanyl-L-cysteine + a uridine in tRNA + 2 reduced [2Fe-2S]-[ferredoxin] + ATP + H(+) = [ThiI sulfur-carrier protein]-L-cysteine + a 4-thiouridine in tRNA + 2 oxidized [2Fe-2S]-[ferredoxin] + AMP + diphosphate [RHEA:24176]
  [ThiS sulfur-carrier protein]-C-terminal Gly-Gly-AMP + S-sulfanyl-L-cysteinyl-[cysteine desulfurase] + AH2 = [ThiS sulfur-carrier protein]-C-terminal-Gly-aminoethanethioate + L-cysteinyl-[cysteine desulfurase] + A + AMP + 2 H(+) [RHEA:43340]
Member: phosphomethylpyrimidine synthase (EC 4.1.99.17). Genes: thiC (D1868_10100, A0A650CR29)
  5-amino-1-(5-phospho-beta-D-ribosyl)imidazole + S-adenosyl-L-methionine = 4-amino-2-methyl-5-(phosphooxymethyl)pyrimidine + CO + 5'-deoxyadenosine + formate + L-methionine + 3 H(+) [RHEA:24840]
Member: sulfide-dependent adenosine diphosphate thiazole synthase (EC 2.4.2.59). Genes: thi4 (D1868_02625, A0A650CMC1)
  hydrogen sulfide + glycine + NAD(+) = ADP-5-ethyl-4-methylthiazole-2-carboxylate + nicotinamide + 3 H2O + H(+) [RHEA:55704]

Pathway: thiamine diphosphate biosynthesis (cofactor biosynthesis) in Stygiolobus azoricus.
